Chloroalkane and chloroalkene degradation - Oceanicoccus sagamiensis
KEGG pathway osg00625
Organism: Oceanicoccus sagamiensis (Prokaryotes > Bacteria > other Gammaproteobacteria > Oceanicoccus)
Derived from the reference map by orthology, which does not show that the pathway is active here.
Class: Metabolism > Xenobiotics biodegradation and metabolism

Reactions:
- 1,2-Dichloroethane => 2-Chloroethanol. 1,2-Dichloroethane + H2O <=> 2-Chloroethanol + Hydrochloric acid (R05284, EC 3.8.1.5). Catalysed by haloalkane dehalogenase: BST96_13625, BST96_14490.
- Chloroacetaldehyde => Chloroacetic acid. Chloroacetaldehyde + NAD+ + H2O <=> Chloroacetic acid + NADH + H+ (R05286, EC 1.2.1.3). Catalysed by aldehyde dehydrogenase (NAD+): BST96_02605, BST96_16835, BST96_17860, BST96_20245.
- trans-1,3-Dichloropropene => trans-3-Chloro-2-propene-1-ol. trans-1,3-Dichloropropene + H2O <=> trans-3-Chloro-2-propene-1-ol + Hydrochloric acid (R05367, EC 3.8.1.5). Catalysed by haloalkane dehalogenase: BST96_13625, BST96_14490.
- trans-3-Chloro-2-propene-1-ol => trans-3-Chloroallyl aldehyde. trans-3-Chloro-2-propene-1-ol + NAD+ <=> trans-3-Chloroallyl aldehyde + NADH + H+ (R05233, EC 1.1.1.1). Catalysed by S-(hydroxymethyl)glutathione dehydrogenase / alcohol dehydrogenase: BST96_18450.
- trans-3-Chloroallyl aldehyde => trans-3-Chloroacrylic acid. trans-3-Chloroallyl aldehyde + H2O <=> trans-3-Chloroacrylic acid + 2 H+ (R05237, EC 1.2.1.3). Catalysed by aldehyde dehydrogenase (NAD+): BST96_02605, BST96_16835, BST96_17860, BST96_20245.
- cis-1,3-Dichloropropene => cis-3-Chloro-2-propene-1-ol. cis-1,3-Dichloropropene + H2O <=> cis-3-Chloro-2-propene-1-ol + Hydrochloric acid (R05368, EC 3.8.1.5). Catalysed by haloalkane dehalogenase: BST96_13625, BST96_14490.
- cis-3-Chloro-2-propene-1-ol => cis-3-Chloroallyl aldehyde. cis-3-Chloro-2-propene-1-ol + NAD+ <=> cis-3-Chloroallyl aldehyde + NADH + H+ (R05234, EC 1.1.1.1). Catalysed by S-(hydroxymethyl)glutathione dehydrogenase / alcohol dehydrogenase: BST96_18450.
- cis-3-Chloroallyl aldehyde => cis-3-Chloroacrylic acid. cis-3-Chloroallyl aldehyde + H2O <=> cis-3-Chloroacrylic acid + 2 H+ (R05238, EC 1.2.1.3). Catalysed by aldehyde dehydrogenase (NAD+): BST96_02605, BST96_16835, BST96_17860, BST96_20245.
